One subsystem of AGORA2 Providencia stuartii MRSN 2154, a genome-scale metabolic model of Providencia stuartii MRSN 2154, version 2.01: 7 reactions and 7 genes.
Reactions are grouped by the subsystem they have in other AGORA2 strains.

1. Beta-Carotene Dioxygenase, EC 1.13.11.63, 1.14.99.36
   beta-carotene + O2 -> 2 All-trans-Retinal  (cytoplasm)
   Genes: VQ573_RS05250

2. Retinal Dehydrogenase, EC 1.2.1.36
   Water + Nicotinamide adenine dinucleotide + All-trans-Retinal -> 2 proton + Nicotinamide adenine dinucleotide - reduced + all-trans-retinoate  (cytoplasm)
   Genes: S70_RS07450

3. Retinol Dehydrogenase (All-Trans), EC 1.1.1.1, 1.1.1.105
   Nicotinamide adenine dinucleotide + All-trans-Retinol <-> proton + Nicotinamide adenine dinucleotide - reduced + All-trans-Retinal  (cytoplasm)
   Genes: S70_RS00630 or VQ573_RS01715

4. Retinol Isomerase (11-Cis), EC 5.2.1.7
   All-trans-Retinol <-> 11-cis-retinol  (cytoplasm)
   Genes: tpiA

5. Long-Chain-Alcohol O-Fatty-Acyltransferase, EC 2.3.1.75, 2.3.1.76, 2.3.1.135
   Palmitoyl-CoA (n-C16:0CoA) + 11-cis-retinol <-> 11-Cis-Retinyl-Palmitate + Coenzyme A  (cytoplasm)
   Genes: S70_RS02390 or pta

6. Acyl-CoA:retinol O-acyltransferase
   Acyl coenzyme A + All-trans-Retinol <-> Retinyl Ester + Coenzyme A + proton  (cytoplasm)
   Genes: pta or S70_RS02390

7. retinal:NAD+ oxidoreductase
   9-cis-Retinal + Water + Nicotinamide adenine dinucleotide <-> 9-cis-retinoate + 2 proton + Nicotinamide adenine dinucleotide - reduced  (cytoplasm)
   Genes: S70_RS07450

Subsystem: Vitamin A metabolism